Organism: Raphanus raphanistrum
Source: PlantRegMap
Method: promoter scan with the factor's binding motif, no further support

Genes with the motif in their promoter (892):
RrC10017_p1, RrC10034_p1, RrC1005_p4, RrC10117_p1, RrC10182_p2, RrC1021_p1, RrC1027_p4, RrC1030_p2, RrC10310_p1, RrC1032_p1, RrC10330_p1, RrC1033_p5, RrC1034_p2, RrC1034_p3, RrC10356_p2, RrC10371_p2, RrC1037_p2, RrC1043_p1, RrC1046_p6, RrC1054_p2, RrC10562_p1, RrC10564_p1, RrC10581_p2, RrC1058_p2, RrC10697_p1,
RrC106_p4, RrC10720_p1, RrC10727_p1, RrC10746_p3, RrC10750_p1, RrC1075_p5, RrC1076_p1, RrC1078_p9, RrC107_p5, RrC10802_p1, RrC10826_p1, RrC10843_p1, RrC10882_p2, RrC10921_p2, RrC10954_p1, RrC1095_p6, RrC1095_p7, RrC1096_p5, RrC109_p4, RrC10_p7, RrC110_p15, RrC1122_p5, RrC11247_p1, RrC11272_p1, RrC11275_p1,
RrC11337_p1, RrC11347_p2, RrC1144_p3, RrC11472_p1, RrC11474_p1, RrC1148_p2, RrC1149_p4, RrC1151_p3, RrC11524_p2, RrC1153_p4, RrC11557_p1, RrC11574_p3, RrC11593_p1, RrC1165_p6, RrC1167_p7, RrC11712_p2, RrC1171_p2, RrC11759_p1, RrC11821_p2, RrC11827_p3, RrC11872_p2, RrC11946_p1, RrC11961_p2, RrC11986_p2, RrC1200_p1,
RrC1200_p2, RrC12028_p2, RrC12165_p1, RrC121_p2, RrC12210_p1, RrC12232_p1, RrC12240_p1, RrC12248_p2, RrC12292_p1, RrC12395_p2, RrC12446_p1, RrC12493_p2, RrC124_p7, RrC1251_p4, RrC12530_p1, RrC12598_p2, RrC125_p4, RrC12637_p1, RrC1267_p5, RrC126_p4, RrC126_p5, RrC12701_p1, RrC12800_p1, RrC12803_p1, RrC1283_p6,
RrC12938_p2, RrC1305_p2, RrC1305_p4, RrC1306_p1, RrC1308_p5, RrC13113_p1, RrC13185_p1, RrC13229_p1, RrC13252_p1, RrC13258_p1, RrC1325_p4, RrC13310_p3, RrC1333_p2, RrC1345_p2, RrC134_p10, RrC1353_p3, RrC13592_p1, RrC13637_p1, RrC13653_p2, RrC13660_p2, RrC1369_p2, RrC137_p7, RrC13815_p1, RrC13833_p1, RrC13835_p1,
RrC1384_p2, RrC1389_p5, RrC13926_p3, RrC139_p10, RrC13_p2, RrC1403_p5, RrC14181_p1, RrC14190_p1, RrC1420_p7, RrC1426_p2, RrC1432_p2, RrC1432_p3, RrC14447_p2, RrC14487_p1, RrC144_p4, RrC1450_p6, RrC1454_p6, RrC1462_p4, RrC1464_p5, RrC146_p9, RrC1479_p4, RrC1479_p5, RrC14838_p1, RrC1484_p4, RrC1490_p3,
RrC14949_p1, RrC14_p16, RrC1501_p5, RrC15034_p1, RrC1508_p2, RrC1508_p3, RrC1513_p3, RrC15149_p1, RrC1515_p3, RrC15178_p2, RrC1519_p3, RrC15322_p1, RrC15333_p1, RrC15365_p1, RrC1539_p6, RrC15405_p2, RrC154_p6, RrC1551_p4, RrC1554_p6, RrC15620_p1, RrC1568_p1, RrC1568_p2, RrC15702_p1, RrC1573_p1, RrC1575_p6,
RrC15799_p1, RrC157_p8, RrC15860_p2, RrC15869_p1, RrC1589_p1, RrC1590_p1, RrC1590_p4, RrC1594_p2, RrC15957_p1, RrC15_p17, RrC16090_p2, RrC1616_p3, RrC16183_p1, RrC16209_p1, RrC1621_p4, RrC16316_p1, RrC1635_p5, RrC16398_p1, RrC16522_p1, RrC1658_p2, RrC165_p8, RrC1661_p3, RrC16644_p1, RrC1668_p3, RrC16729_p1,
RrC16857_p1, RrC16877_p1, RrC1710_p5, RrC17148_p1, RrC1719_p2, RrC17240_p1, RrC17242_p2, RrC17242_p3, RrC17259_p1, RrC17313_p1, RrC17325_p1, RrC17325_p2, RrC17365_p1, RrC17380_p1, RrC1738_p4, RrC173_p3, RrC17475_p1, RrC17502_p1, RrC1753_p3, RrC1754_p4, RrC1756_p1, RrC175_p6, RrC1770_p2, RrC17768_p1, RrC17784_p1,
RrC17802_p1, RrC17805_p1, RrC1780_p2, RrC17823_p1, RrC17874_p1, RrC1789_p4, RrC1794_p4, RrC18044_p2, RrC1804_p7, RrC1805_p2, RrC1808_p1, RrC180_p2, RrC1814_p4, RrC18219_p1, RrC1821_p2, RrC1826_p1, RrC1829_p7, RrC182_p2, RrC1830_p2, RrC1838_p3, RrC18428_p2, RrC1850_p2, RrC18663_p1, RrC18698_p1, RrC18698_p2,
RrC18699_p1, RrC1876_p3, RrC1877_p5, RrC18821_p1, RrC18860_p2, RrC1886_p3, RrC1891_p4, RrC19022_p1, RrC19125_p2, RrC1917_p2, RrC19301_p1, RrC19342_p1, RrC19407_p1, RrC1951_p3, RrC1954_p4, RrC1956_p2, RrC1959_p4, RrC1966_p5, RrC1980_p3, RrC19869_p1, RrC198_p1, RrC19953_p1, RrC1995_p2, RrC200_p9, RrC2018_p4,
RrC2020_p2, RrC20262_p1, RrC2028_p2, RrC2031_p4, RrC2031_p5, RrC2042_p2, RrC2049_p2, RrC20521_p2, RrC20636_p1, RrC20743_p1, RrC2083_p1, RrC20927_p1, RrC20941_p1, RrC2095_p2, RrC2096_p5, RrC2098_p2, RrC2107_p1, RrC21110_p1, RrC21168_p1, RrC2117_p3, RrC21272_p1, RrC2132_p1, RrC21379_p2, RrC21409_p1, RrC21540_p2,
RrC2162_p1, RrC21645_p2, RrC21717_p1, RrC2179_p4, RrC217_p5, RrC217_p8, RrC21865_p1, RrC218_p9, RrC21954_p1, RrC21_p7, RrC22041_p1, RrC22127_p1, RrC2214_p6, RrC22160_p1, RrC22295_p1, RrC222_p8, RrC2234_p3, RrC2235_p2, RrC22370_p1, RrC22524_p1, RrC2253_p1, RrC2254_p7, RrC2257_p4, RrC22671_p1, RrC2269_p2,
RrC22755_p1, RrC227_p8, RrC22809_p1, RrC2282_p3, RrC22859_p1, RrC2286_p1, RrC228_p4, RrC2290_p5, RrC22936_p1, RrC2293_p1, RrC2300_p6, RrC2311_p2, RrC2313_p3, RrC2329_p1, RrC23307_p1, RrC2341_p2, RrC2356_p2, RrC2358_p2, RrC235_p6, RrC235_p9, RrC23671_p1, RrC2367_p3, RrC236_p2, RrC2372_p3, RrC23797_p2,
RrC2393_p5, RrC2403_p3, RrC2413_p3, RrC24335_p1, RrC24495_p1, RrC24496_p1, RrC2456_p5, RrC24652_p1, RrC246_p5, RrC248_p5, RrC25040_p1, RrC25081_p1, RrC25238_p2, RrC2530_p3, RrC2531_p5, RrC2534_p3, RrC2545_p3, RrC2556_p3, RrC25595_p1, RrC25598_p1, RrC2565_p1, RrC25755_p1, RrC25764_p1, RrC2579_p2, RrC25924_p1,
RrC25_p1, RrC2609_p1, RrC261_p3, RrC262_p4, RrC26337_p1, RrC2634_p1, RrC2636_p2, RrC2657_p1, RrC26601_p1, RrC2668_p4, RrC26696_p1, RrC266_p4, RrC266_p5, RrC26753_p1, RrC267_p4, RrC2681_p5, RrC26940_p1, RrC2694_p4, RrC2701_p4, RrC2703_p3, RrC27044_p1, RrC27049_p1, RrC270_p2, RrC270_p4, RrC2719_p3,
RrC27266_p1, RrC2728_p1, RrC274_p5, RrC27543_p1, RrC27687_p1, RrC2778_p1, RrC277_p7, RrC2783_p2, RrC2783_p3, RrC27869_p1, RrC2796_p1, RrC2796_p2, RrC2802_p1, RrC2803_p2, RrC281_p3, RrC2837_p1, RrC286_p3, RrC2875_p4, RrC2883_p3, RrC2887_p2, RrC2893_p2, RrC2893_p3, RrC28_p8, RrC290_p8, RrC291_p6,
RrC29360_p1, RrC2936_p4, RrC2983_p2, RrC3014_p1, RrC3017_p2, RrC302_p1, RrC3032_p3, RrC303_p8, RrC30471_p1, RrC304_p4, RrC3057_p1, RrC3072_p3, RrC3072_p4, RrC30910_p1, RrC3093_p1, RrC31336_p1, RrC31447_p1, RrC3147_p1, RrC31755_p1, RrC317_p5, RrC317_p9, RrC3191_p2, RrC3202_p1, RrC3223_p3, RrC32290_p1,
RrC322_p2, RrC3233_p1, RrC3245_p4, RrC324_p3, RrC3253_p2, RrC325_p7, RrC3285_p1, RrC3286_p2, RrC3296_p2, RrC32_p10, RrC33174_p1, RrC3356_p1, RrC33578_p1, RrC3357_p1, RrC33667_p1, RrC33902_p1, RrC3395_p4, RrC3395_p5, RrC3396_p3, RrC33_p5, RrC3415_p2, RrC3428_p2, RrC346_p6, RrC347_p2, RrC3485_p3,
RrC34_p3, RrC3504_p3, RrC350_p3, RrC350_p4, RrC35363_p1, RrC3539_p4, RrC3544_p1, RrC35483_p1, RrC3549_p1, RrC354_p8, RrC35594_p1, RrC35724_p1, RrC359_p8, RrC3603_p1, RrC3621_p2, RrC365_p11, RrC3681_p2, RrC36_p10, RrC36_p3, RrC3704_p4, RrC3709_p3, RrC370_p4, RrC3715_p2, RrC37333_p1, RrC3744_p1,
RrC3752_p2, RrC3752_p3, RrC3757_p3, RrC3767_p2, RrC376_p9, RrC3775_p2, RrC377_p4, RrC3795_p2, RrC379_p3, RrC379_p5, RrC3824_p1, RrC3834_p1, RrC3841_p3, RrC3847_p4, RrC38687_p1, RrC3877_p4, RrC38961_p1, RrC3905_p1, RrC3908_p2, RrC3912_p2, RrC391_p3, RrC394_p2, RrC394_p6, RrC3953_p3, RrC396_p8,
RrC4007_p3, RrC401_p7, RrC4023_p3, RrC4055_p2, RrC40592_p1, RrC4059_p4, RrC4094_p3, RrC40_p1, RrC4126_p2, RrC412_p2, RrC4130_p3, RrC41537_p1, RrC416_p8, RrC4179_p2, RrC418_p8, RrC4196_p2, RrC41_p8, RrC42082_p1, RrC4229_p2, RrC4233_p2, RrC4243_p2, RrC4283_p1, RrC4296_p2, RrC4302_p4, RrC4302_p5,
RrC4321_p3, RrC4324_p2, RrC432_p3, RrC433_p3, RrC43440_p1, RrC4346_p2, RrC4350_p1, RrC439_p1, RrC439_p2, RrC439_p3, RrC4417_p1, RrC441_p2, RrC442_p7, RrC4435_p2, RrC4447_p4, RrC44558_p1, RrC44620_p1, RrC4476_p2, RrC4491_p1, RrC450_p5, RrC4529_p2, RrC4539_p3, RrC4554_p3, RrC455_p7, RrC456_p4,
RrC45_p8, RrC4607_p1, RrC46138_p1, RrC4619_p1, RrC4628_p2, RrC4638_p1, RrC4644_p1, RrC4666_p1, RrC4669_p1, RrC466_p3, RrC467_p4, RrC468_p5, RrC4712_p2, RrC4732_p1, RrC474_p2, RrC475_p4, RrC4766_p2, RrC4767_p2, RrC480_p3, RrC4812_p3, RrC4826_p1, RrC4835_p2, RrC4838_p2, RrC484_p5, RrC4861_p3,
RrC489_p1, RrC490_p3, RrC4924_p4, RrC4924_p5, RrC4929_p1, RrC493_p3, RrC4957_p1, RrC4969_p2, RrC4987_p2, RrC4_p10, RrC4_p14, RrC4_p9, RrC502_p1, RrC502_p2, RrC505_p3, RrC5077_p2, RrC5080_p3, RrC5087_p2, RrC509_p6, RrC50_p5, RrC5127_p3, RrC512_p2, RrC515_p1, RrC5173_p2, RrC5219_p3,
RrC5228_p4, RrC5246_p1, RrC524_p6, RrC5290_p2, RrC530_p12, RrC5310_p4, RrC5312_p1, RrC5316_p1, RrC533_p4, RrC53696_p1, RrC5372_p1, RrC538_p6, RrC538_p7, RrC539_p7, RrC5419_p3, RrC54231_p1, RrC5423_p2, RrC5432_p5, RrC544_p7, RrC55131_p1, RrC5519_p1, RrC5524_p1, RrC5531_p3, RrC5571_p1, RrC5590_p3,
RrC5591_p2, RrC5594_p3, RrC559_p4, RrC55_p6, RrC561_p5, RrC5646_p1, RrC5667_p1, RrC5675_p3, RrC568_p7, RrC5707_p2, RrC570_p6, RrC57377_p1, RrC5741_p1, RrC5754_p1, RrC575_p8, RrC5775_p2, RrC5777_p4, RrC5795_p2, RrC5795_p3, RrC5809_p3, RrC581_p3, RrC582_p9, RrC583_p5, RrC5851_p2, RrC5909_p1,
RrC5942_p4, RrC5945_p3, RrC594_p4, RrC5952_p2, RrC5968_p1, RrC5971_p1, RrC5977_p1, RrC59_p6, RrC6032_p1, RrC6044_p4, RrC6071_p2, RrC6079_p1, RrC612_p1, RrC612_p3, RrC612_p4, RrC612_p7, RrC6132_p1, RrC613_p2, RrC614_p4, RrC6180_p4, RrC618_p5, RrC6248_p2, RrC6298_p1, RrC62_p8, RrC6319_p3,
RrC631_p2, RrC6328_p1, RrC632_p10, RrC633_p5, RrC633_p6, RrC6340_p1, RrC6340_p2, RrC6344_p2, RrC6347_p1, RrC63_p1, RrC63_p3, RrC6408_p3, RrC6409_p1, RrC6410_p2, RrC641_p5, RrC6428_p1, RrC6452_p2, RrC645_p10, RrC6471_p2, RrC6482_p3, RrC6505_p2, RrC6508_p1, RrC6517_p1, RrC6572_p3, RrC6596_p2,
RrC65_p11, RrC6615_p2, RrC6624_p1, RrC6630_p3, RrC6642_p1, RrC665_p3, RrC666_p5, RrC6716_p2, RrC6726_p1, RrC6734_p2, RrC678_p4, RrC6802_p1, RrC681_p4, RrC6886_p2, RrC6898_p2, RrC6954_p1, RrC6957_p3, RrC6965_p1, RrC6966_p2, RrC6983_p1, RrC699_p2, RrC6_p1, RrC701_p9, RrC7044_p2, RrC7046_p1,
RrC7066_p1, RrC706_p1, RrC7113_p3, RrC7139_p1, RrC7144_p1, RrC715_p5, RrC7173_p2, RrC719_p3, RrC719_p6, RrC7248_p2, RrC724_p3, RrC7250_p1, RrC7265_p1, RrC729_p2, RrC7303_p2, RrC7328_p2, RrC7335_p2, RrC733_p1, RrC7345_p2, RrC7347_p1, RrC7372_p1, RrC73_p7, RrC7460_p4, RrC7470_p1, RrC748_p4,
RrC749_p5, RrC7504_p3, RrC755_p5, RrC7569_p1, RrC7578_p2, RrC7580_p2, RrC7604_p3, RrC7626_p1, RrC764_p1, RrC7736_p2, RrC7741_p1, RrC7759_p2, RrC7762_p1, RrC7778_p2, RrC7798_p2, RrC781_p1, RrC7844_p2, RrC7858_p2, RrC7870_p3, RrC7878_p1, RrC7892_p2, RrC792_p4, RrC7945_p2, RrC795_p3, RrC8020_p2,
RrC8020_p3, RrC8036_p4, RrC8051_p1, RrC8067_p2, RrC8079_p2, RrC8085_p2, RrC8088_p1, RrC808_p3, RrC8120_p3, RrC8129_p2, RrC8135_p3, RrC815_p6, RrC8163_p2, RrC816_p4, RrC816_p5, RrC8174_p1, RrC817_p4, RrC8348_p1, RrC834_p6, RrC8351_p1, RrC8372_p2, RrC840_p2, RrC841_p5, RrC8439_p3, RrC8439_p4,
RrC847_p2, RrC8482_p1, RrC8527_p1, RrC8527_p2, RrC8545_p1, RrC8545_p2, RrC8547_p3, RrC8547_p4, RrC856_p4, RrC85_p5, RrC8633_p2, RrC8652_p2, RrC8657_p1, RrC866_p2, RrC8682_p1, RrC86_p4, RrC86_p5, RrC8727_p1, RrC8731_p2, RrC874_p4, RrC880_p2, RrC8814_p2, RrC8824_p1, RrC888_p8, RrC8930_p2,
RrC893_p3, RrC8949_p1, RrC8998_p1, RrC89_p2, RrC8_p10, RrC8_p14, RrC8_p7, RrC8_p8, RrC9021_p1, RrC9026_p4, RrC908_p10, RrC9129_p1, RrC91_p6, RrC9218_p3, RrC9222_p1, RrC9233_p2, RrC9332_p2, RrC933_p7, RrC935_p3, RrC9368_p1, RrC9373_p2, RrC9374_p1, RrC941_p5, RrC9435_p2, RrC9477_p3,
RrC951_p7, RrC9528_p1, RrC9544_p1, RrC9571_p1, RrC9571_p2, RrC959_p1, RrC9601_p1, RrC960_p1, RrC9694_p2, RrC973_p4, RrC973_p5, RrC9799_p3, RrC97_p8, RrC9913_p1, RrC9917_p1, RrC9979_p2, RrC998_p4

Regulon: RrC10705_p1 targets
